Inorganic Ion Transport and Metabolism in Comamonas composti DSM 21721
Subsystem of EMBL GEMs Comamonas composti DSM 21721, a genome-scale metabolic model of Comamonas composti DSM 21721. It holds 44 reactions and 33 genes.
The model file names no subsystems; reactions are grouped by the subsystem or pathway that their identifiers have in BiGG, VMH, KEGG or MetaCyc, so a group may be only a fragment of its pathway.

1. Arsenate reductase, EC 1.20.4.1
   Arsenate + 2 Reduced glutathione → Arsenite + Oxidized glutathione + H2O  (cytosol)
   Genes: WP_027016476.1

2. Chloride transport out via proton antiport (2:1) (periplasm)
   H+ [cytosol] + 2 Chloride [periplasm] → 2 Chloride [cytosol] + H+ [periplasm]

3. Cuprous Oxidase (Cu+1), EC 1.16.3
   4 Cu+ + 4 H+ + O2 → 4 Cu2+ + 2 H2O  (periplasm)
   Genes: WP_027016056.1

4. Copper transport in via permease (no H+)
   Cu2+ [periplasm] → Cu2+ [cytosol]
   Genes: WP_084454913.1

5. Copper (Cu+2) ABC transporter (periplasm), EC 3.6.3.4
   ATP [cytosol] + Cu2+ [cytosol] + H2O [cytosol] → ADP [cytosol] + H+ [cytosol] + Phosphate [cytosol] + Cu2+ [periplasm]
   Genes: WP_027014153.1

6. FMNH2-dependent monooxygenase, EC 1.14.14.5
   Reduced FMN + Isethionic acid + O2 → FMN + Glycolaldehyde + H+ + H2O + Sulfite  (cytosol)
   Genes: WP_027016326.1

7. FMNH2-dependent monooxygenase (methanesulfonate), EC 1.14.14.5
   Reduced FMN + Methanesulfonate + O2 → Formaldehyde + FMN + H+ + H2O + Sulfite  (cytosol)
   Genes: WP_027016326.1

8. FMNH2-dependent monooxygenase (ethanesulfonate)
   Ethanesulfonate + Reduced FMN + O2 → Acetaldehyde + FMN + H+ + H2O + Sulfite  (cytosol)
   Genes: WP_027016326.1

9. FMNH2-dependent monooxygenase (butanesulfonate), EC 1.14.14.5
   Butanesulfonate + Reduced FMN + O2 → Butanal + FMN + H+ + H2O + Sulfite  (cytosol)
   Genes: WP_027016326.1

10. FMNH2-dependent monooxygenase (sulfoacetate)
   Reduced FMN + O2 + Sulfoacetate → FMN + Glyoxylate + H+ + H2O + Sulfite  (cytosol)
   Genes: WP_027016326.1

11. Fe-enterobactin transport via ABC system (periplasm), EC 3.6.3.34
   ATP [cytosol] + H2O [cytosol] + Fe-enterobactin [periplasm] → ADP [cytosol] + Fe-enterobactin [cytosol] + H+ [cytosol] + Phosphate [cytosol]

12. Fe-enterobactin reduction (Fe(III)-unloading)
   FADH2 + 2 Fe-enterobactin → 2 Enterochelin + FAD + 2 Fe2+ + 2 H+  (cytosol)

13. Iron (Fe+2) transport out via proton antiport (periplasm)
   Fe2+ [cytosol] + H+ [periplasm] → H+ [cytosol] + Fe2+ [periplasm]
   Genes: WP_027017314.1

14. Iron (II) transport via ABC system (periplasm)
   ATP [cytosol] + H2O [cytosol] + Fe2+ [periplasm] → ADP [cytosol] + Fe2+ [cytosol] + H+ [cytosol] + Phosphate [cytosol]
   Genes: WP_027015340.1 or WP_051303274.1

15. Iron (+2) transport in via permease (no H+)
   Fe2+ [periplasm] → Fe2+ [cytosol]
   Genes: WP_084454913.1

16. Ferroxidase, EC 1.16.3.1
   4 Fe2+ + 4 H+ + O2 → 4 Fe3+ + 2 H2O  (periplasm)
   Genes: WP_027016056.1

17. Iron (III) transport via ABC system (periplasm to cytoplasm), EC 3.6.3.30
   ATP [cytosol] + H2O [cytosol] + Fe3+ [periplasm] → ADP [cytosol] + Fe3+ [cytosol] + H+ [cytosol] + Phosphate [cytosol]
   Genes: WP_027014836.1 and WP_027016475.1 and WP_084455306.1

18. Enterochelin transport (secretion periplasm)
   Enterochelin [periplasm] + H+ [periplasm] → H+ [cytosol] + Enterochelin [extracellular space]
   Genes: WP_027015831.1 or WP_084455344.1

19. Magnesium (+2) transport in via diffusion
   Magnesium [periplasm] → Magnesium [cytosol]
   Genes: WP_027016932.1

20. Magnesium (Mg+2) ABC transporter (ubtake, periplasm), EC 3.6.3.2
   ATP [cytosol] + H2O [cytosol] + Magnesium [periplasm] → ADP [cytosol] + H+ [cytosol] + Magnesium [cytosol] + Phosphate [cytosol]
   Genes: WP_027015242.1 or WP_027015243.1

21. Molybdate transport via ABC system (periplasm), EC 3.6.3.29
   ATP [cytosol] + H2O [cytosol] + Molybdate [periplasm] → ADP [cytosol] + H+ [cytosol] + Molybdate [cytosol] + Phosphate [cytosol]
   Genes: (WP_027016298.1 and WP_027016299.1 and WP_027016300.1) or (WP_027014953.1 and WP_027014954.1 and WP_027016323.1 and WP_051303263.1)

22. Sodium transport out via proton antiport (cytoplasm to periplasm)
   Sodium [cytosol] + H+ [periplasm] → H+ [cytosol] + Sodium [periplasm]
   Genes: WP_027015443.1 or WP_034387618.1

23. Ammonia reversible transport (periplasm)
   Ammonium [periplasm] ⇌ Ammonium [cytosol]
   Genes: WP_084455039.1 (can also be spontaneous)

24. O2 transport via diffusion (periplasm)
   O2 [periplasm] ⇌ O2 [cytosol]
   Genes: none (spontaneous)

25. Phosphate reversible transport via symport (periplasm)
   H+ [periplasm] + Phosphate [periplasm] ⇌ H+ [cytosol] + Phosphate [cytosol]
   Genes: WP_027015413.1

26. Phosphate transport via ABC system (uptake, periplasm), EC 3.6.3.27
   ATP [cytosol] + H2O [cytosol] + Phosphate [periplasm] → ADP [cytosol] + H+ [cytosol] + 2 Phosphate [cytosol]
   Genes: WP_027015831.1 and WP_027015832.1 and WP_027015834.1 and WP_034387530.1

27. Salmochelin S4 Fe III transport via ABC system periplasm
   ATP [cytosol] + H2O [cytosol] + Salmochelin-S4-Fe-III [periplasm] → ADP [cytosol] + H+ [cytosol] + Phosphate [cytosol] + Salmochelin-S4-Fe-III [cytosol]

28. Salmochelin S4 Fe III reduction Fe III unloading
   FADH2 + 2 Salmochelin-S4-Fe-III → FAD + 2 Fe2+ + 2 H+ + 2 Salmochelin-S4  (cytosol)

29. Salmochelin S4 transport secretion periplasm
   H+ [periplasm] + Salmochelin-S4 [periplasm] → H+ [cytosol] + Salmochelin-S4 [extracellular space]

30. Sulfate transport via ABC system (periplasm), EC 3.6.3.25
   ATP [cytosol] + H2O [cytosol] + Sulfate [periplasm] → ADP [cytosol] + H+ [cytosol] + Phosphate [cytosol] + Sulfate [cytosol]
   Genes: (WP_027016298.1 and WP_027016299.1 and WP_027016300.1) or (WP_027014953.1 and WP_027014954.1 and WP_027016323.1 and WP_051303263.1)

31. Thiosulfate transport via ABC system (periplasm), EC 3.6.3.25
   ATP [cytosol] + H2O [cytosol] + Thiosulfate [periplasm] → ADP [cytosol] + H+ [cytosol] + Phosphate [cytosol] + Thiosulfate [cytosol]
   Genes: WP_027014953.1 and WP_027014954.1 and WP_027016323.1 and WP_051303263.1

32. Cadmium (Cd+2) transport out via proton antiport (periplasm)
   Cadmium [cytosol] + H+ [periplasm] → H+ [cytosol] + Cadmium [periplasm]
   Genes: WP_027017314.1

33. Cadmium (+2) transport in via permease (no H+)
   Cadmium [periplasm] → Cadmium [cytosol]
   Genes: WP_084454913.1

34. Cobalt (Co+2) transport out via proton antiport (periplasm)
   Co2+ [cytosol] + H+ [periplasm] → H+ [cytosol] + Co2+ [periplasm]
   Genes: WP_027017314.1

35. Cobalt transport in via permease (no H+)
   Co2+ [periplasm] → Co2+ [cytosol]
   Genes: WP_027016932.1 or WP_084454913.1

36. Potassium transport in via proton symport (periplasm)
   H+ [periplasm] + Potassium [periplasm] → H+ [cytosol] + Potassium [cytosol]
   Genes: WP_027016534.1 or WP_027016537.1 or (WP_027016536.1 and WP_027016537.1)

37. Potassium transport out via proton antiport (periplasm)
   Potassium [cytosol] + H+ [periplasm] → H+ [cytosol] + Potassium [periplasm]
   Genes: WP_027015443.1 or WP_034387618.1

38. Manganese (Mn+2) transport out via proton antiport (periplasm)
   Mn2+ [cytosol] + H+ [periplasm] → H+ [cytosol] + Mn2+ [periplasm]
   Genes: WP_027017314.1

39. Manganese transport in via permease (no H+)
   Mn2+ [periplasm] → Mn2+ [cytosol]
   Genes: WP_084454913.1

40. Nickle (Ni+2) transport out via proton antiport (periplasm)
   Nickel [cytosol] + H+ [periplasm] → H+ [cytosol] + Nickel [periplasm]
   Genes: WP_027017314.1

41. Nickel (+2) transport in via permease (no H+)
   Nickel [periplasm] → Nickel [cytosol]
   Genes: WP_027016932.1

42. Nickel transport via ABC system (uptake, periplasm), EC 3.6.3.24
   ATP [cytosol] + H2O [cytosol] + Nickel [periplasm] → ADP [cytosol] + H+ [cytosol] + Nickel [cytosol] + Phosphate [cytosol]
   Genes: WP_027015242.1

43. Zinc (Zn+2) transport out via proton antiport (periplasm)
   Zinc [cytosol] + H+ [periplasm] → H+ [cytosol] + Zinc [periplasm]
   Genes: WP_027017314.1

44. Zinc transport in via permease (no H+)
   Zinc [periplasm] → Zinc [cytosol]
   Genes: WP_084454913.1

Genes: WP_027016476.1, WP_027017314.1, WP_084454913.1, WP_027016932.1, WP_027016056.1, WP_027014153.1, WP_027016326.1, WP_027015340.1, WP_051303274.1, WP_027014836.1, WP_027016475.1, WP_084455306.1, WP_027015831.1, WP_084455344.1, WP_027016534.1, WP_027016537.1, WP_027016536.1, WP_027015443.1, WP_034387618.1, WP_027015242.1, WP_027015243.1, WP_027016298.1, WP_027016299.1, WP_027016300.1, WP_027014953.1, WP_027014954.1, WP_027016323.1, WP_051303263.1, WP_084455039.1, WP_027015413.1, WP_027015832.1, WP_027015834.1, WP_034387530.1